Organism: Lapillicoccus jejuensis. Proteins placed by automatic annotation (unreviewed entries).

Member: aconitate hydratase (EC 4.2.1.3). Genes: FB458_3708 (A0A542E5M8)
  citrate = D-threo-isocitrate [RHEA:10336]
Member: 3-isopropylmalate dehydratase (EC 4.2.1.33). Genes: leuC (FB458_2885, A0A542E398)
  (2R,3S)-3-isopropylmalate = (2S)-2-isopropylmalate [RHEA:32287]

Pathway: propanoate degradation (organic acid metabolism) in Lapillicoccus jejuensis.
